# Benzoate degradation - Pyrococcus woesei
KEGG pathway pwe00362
Organism: Pyrococcus woesei (Prokaryotes > Archaea > Methanobacteriota > Pyrococcus)
Genes are placed on KEGG's reference pathway by orthology. The organism may not use every step.
Only part of this genome's gene assignments is listed here.
Class: Metabolism > Xenobiotics biodegradation and metabolism

Reactions
- Glutaconyl-1-CoA => Crotonoyl-CoA. Glutaconyl-1-CoA <=> Crotonoyl-CoA + CO2 (R03028, EC 1.3.8.6, 7.2.4.5). Catalysed by glutaconyl-CoA/methylmalonyl-CoA decarboxylase subunit gamma: ACMFNG_06220.
